Lysine biosynthesis in Syntrophothermus lipocalidus DSM 12680

Genome GCF_000092405.1 (Clostridia); 6 of 12 orthologous groups present.

- MetL1, Aspartate kinase (COG0527; EC 2.7.2.4): SLIP_RS07275 (WP_013175632.1, 407 aa)
  L-aspartate + ATP = 4-phospho-L-aspartate + ADP
- Asd, Aspartate-semialdehyde dehydrogenase (COG0136; EC 1.2.1.11): SLIP_RS05060 (WP_013175206.1, 337 aa)
  L-aspartate 4-semialdehyde + phosphate + NADP(+) = 4-phospho-L-aspartate + NADPH + H(+)
- DapA, 4-hydroxy-tetrahydrodipicolinate synthase (COG0329; EC 4.3.3.7): SLIP_RS05065 (WP_041433432.1, 298 aa)
  L-aspartate 4-semialdehyde + pyruvate = (2S,4S)-4-hydroxy-2,3,4,5-tetrahydrodipicolinate + H2O + H(+)
- DapB, 4-hydroxy-tetrahydrodipicolinate reductase (COG0289; EC 1.17.1.8): SLIP_RS05030 (WP_013175200.1, 266 aa)
  (1) (S)-2,3,4,5-tetrahydrodipicolinate + NAD(+) + H2O = (2S,4S)-4-hydroxy-2,3,4,5-tetrahydrodipicolinate + NADH + H(+). (2) (S)-2,3,4,5-tetrahydrodipicolinate + NADP(+) + H2O = (2S,4S)-4-hydroxy-2,3,4,5-tetrahydrodipicolinate + NADPH + H(+)
- DapF, Diaminopimelate epimerase (COG0253; EC 5.1.1.7): SLIP_RS04190 (WP_013175032.1, 282 aa)
  (2S,6S)-2,6-diaminopimelate = meso-2,6-diaminopimelate
- LysA, Diaminopimelate decarboxylase (COG0019; EC 4.1.1.20): SLIP_RS02605 (WP_041432647.1, 449 aa), SLIP_RS07710 (WP_278078299.1, 401 aa)
  meso-2,6-diaminopimelate + H(+) = L-lysine + CO2
Not found in this genome: DapD (COG2171), AbgB (COG1473), ARO8 (COG1167), LysX (COG0189), Lys2b (COG3320), Saccharopine reductase (COG1748)
